# Coenzyme metabolism > iron-sulfur cluster assembly machinery > cytosolic CIA system > assembly phase

Organism: Physcomitrium patens
Source: MapMan bin assignment (MapMan store resource 542)

Coenzyme metabolism > iron-sulfur cluster assembly machinery > cytosolic CIA system > assembly phase > electron donor complex (3):
- pp3c9_18000v3.1
- pp3c13_7070v3.1
- pp3c8_19850v3.1

Coenzyme metabolism > iron-sulfur cluster assembly machinery > cytosolic CIA system > assembly phase > scaffold protein (NBP35) (1):
pp3c11_10240v3.1

Coenzyme metabolism > iron-sulfur cluster assembly machinery > cytosolic CIA system > assembly phase > glutaredoxin maturation factor (GRXS17) (3):
pp3c10_4370v3.1, pp3c14_3630v3.1, pp3c14_8810v3.1

Coenzyme metabolism > iron-sulfur cluster assembly machinery > cytosolic CIA system > assembly phase > redox-dependent regulator (BolA2) (1):
- pp3c4_15580v3.1

Identifier: 7.11.3.1
Parent bin: Coenzyme metabolism > iron-sulfur cluster assembly machinery > cytosolic CIA system
Child terms with annotated genes: Coenzyme metabolism > iron-sulfur cluster assembly machinery > cytosolic CIA system > assembly phase > electron donor complex (3); Coenzyme metabolism > iron-sulfur cluster assembly machinery > cytosolic CIA system > assembly phase > scaffold protein (NBP35) (1); Coenzyme metabolism > iron-sulfur cluster assembly machinery > cytosolic CIA system > assembly phase > glutaredoxin maturation factor (GRXS17) (3); Coenzyme metabolism > iron-sulfur cluster assembly machinery > cytosolic CIA system > assembly phase > redox-dependent regulator (BolA2) (1)
